Organism: Homo sapiens
Evidence: text mining, prediction, high-throughput screens or automatic expansion of pathway diagrams; not curated as such by hand

Text-mined or predicted regulation:
1. E2F3 (Transcription factor E2F3) induces transcription of [this gene product] [ExTRI, TFactS, DoRothEA confidence D; PMID 18439978]
2. KCNIP3 (Calsenilin) induces transcription of [this gene product] [ExTRI; PMID 24071582]
3. NFKB1 complex induces transcription of [this gene product] [ExTRI; PMID 23974100]
4. NFKB1+NFKB2 complex induces transcription of [this gene product] [ExTRI; PMID 23974100]
5. NFKB1+REL complex induces transcription of [this gene product] [ExTRI; PMID 23974100]
6. NFKB1+RELA complex induces transcription of [this gene product] [ExTRI; PMID 23974100]
7. NFKB1+RELB complex induces transcription of [this gene product] [ExTRI; PMID 23974100]
8. NFKB2 complex induces transcription of [this gene product] [ExTRI; PMID 23974100]
9. NFKB2+REL complex induces transcription of [this gene product] [ExTRI; PMID 23974100]
10. NFKB2+RELA complex induces transcription of [this gene product] [ExTRI; PMID 23974100]
11. NFKB2+RELB complex induces transcription of [this gene product] [ExTRI; PMID 23974100]
12. REL complex induces transcription of [this gene product] [ExTRI; PMID 23974100]
13. RELA complex induces transcription of [this gene product] [ExTRI; PMID 23974100]
14. RELA+RELB complex induces transcription of [this gene product] [ExTRI; PMID 23974100]
15. RELB complex induces transcription of [this gene product] [ExTRI; PMID 23974100]
16. REL+RELA complex induces transcription of [this gene product] [ExTRI; PMID 23974100]
17. REL+RELB complex induces transcription of [this gene product] [ExTRI; PMID 23974100]
18. Transcription factors without a cited paper, each regulates transcription of [this gene product]: CTCF, ETS1, FOS, FOXA1, STAT1, TFAP2C [PAZAR, DoRothEA confidence D]; NRF1 [ENCODE-proximal]
19. Phosphorylation at Tyr86 by TEC [Sparser; PMID 34637843]

Target: PLK4
Identifier: O00444
Protein name: Serine/threonine-protein kinase PLK4